A KEGG organism pathway
Organism: Nostoc edaphicum (Prokaryotes > Bacteria > Cyanobacteriota > Nostoc)
Derived from the reference map by orthology, which does not show that the pathway is active here.

## Reactions
Trinitrotoluene => 4-Hydroxylamino-2,6-dinitrotoluene. Trinitrotoluene + 2 NADPH + 2 H+ <=> 4-Hydroxylamino-2,6-dinitrotoluene + 2 NADP+ + H2O (R08014, EC 1.-.-.-). Catalysed by N-ethylmaleimide reductase: HUN01_06005.
2,4-Diamino-6-nitrotoluene <=> 2,4-Diamino-6-hydroxylaminotoluene (R08034, EC 1.12.99.6). Catalysed by uptake hydrogenase small subunit: HUN01_07585; uptake hydrogenase large subunit: HUN01_07580.
Trinitrotoluene => 4-Hydroxylamino-2,6-dinitrotoluene. Trinitrotoluene + 2 NADH + 2 H+ <=> 4-Hydroxylamino-2,6-dinitrotoluene + 2 NAD+ + H2O (R08017, EC 1.-.-.-). Catalysed by N-ethylmaleimide reductase: HUN01_06005.
Trinitrotoluene => 2-Hydroxylamino-4,6-dinitrotoluene. Trinitrotoluene + 2 NADH + 2 H+ <=> 2-Hydroxylamino-4,6-dinitrotoluene + 2 NAD+ + H2O (R08042, EC 1.-.-.-). Catalysed by N-ethylmaleimide reductase: HUN01_06005.

The pathway described above: Nitrotoluene degradation - Nostoc edaphicum
KEGG pathway ned00633
Class: Metabolism > Xenobiotics biodegradation and metabolism
